A KEGG organism pathway
Organism: Candidatus Ponderosibacter sp. Uisw_141_02 (Prokaryotes > Bacteria > Alphaproteobacteria > Ponderosibacter)
Genes are placed on KEGG's reference pathway by orthology. The organism may not use every step.
Only part of this genome's gene assignments is listed here.

## Reactions
- Malonyl-[acp] methyl ester => 3-Ketoglutaryl-[acp] methyl ester. Malonyl-[acp] methyl ester + Malonyl-[acyl-carrier protein] <=> 3-Ketoglutaryl-[acp] methyl ester + CO2 + Acyl-carrier protein (R10115, EC 2.3.1.179, 2.3.1.41). Catalysed by 3-oxoacyl-[acyl-carrier-protein] synthase I: fabB (ABXT40_11715); 3-oxoacyl-[acyl-carrier-protein] synthase II: fabF (ABXT40_06695).
- Glutaryl-[acp] methyl ester => 3-Ketopimeloyl-[acp] methyl ester. Glutaryl-[acp] methyl ester + Malonyl-[acyl-carrier protein] <=> 3-Ketopimeloyl-[acp] methyl ester + CO2 + Acyl-carrier protein (R10119, EC 2.3.1.179, 2.3.1.41). Catalysed by 3-oxoacyl-[acyl-carrier-protein] synthase I: fabB; 3-oxoacyl-[acyl-carrier-protein] synthase II: fabF.
- Biotin sulfoxide => Biotin. Biotin sulfoxide + NADPH + H+ <=> Biotin + NADP+ + H2O (R10127, EC 1.-.-.-). Catalysed by biotin/methionine sulfoxide reductase: ABXT40_01695.

This pathway is Biotin metabolism - Candidatus Ponderosibacter sp. Uisw_141_02.
KEGG pathway pond00780
Class: Metabolism > Metabolism of cofactors and vitamins
